Pathway: Nitrogen metabolism - Pseudomonas asgharzadehiana
KEGG pathway pasg00910
Organism: Pseudomonas asgharzadehiana (Prokaryotes > Bacteria > other Gammaproteobacteria > Pseudomonas)
Projected from a reference pathway through KEGG orthologs, so not all of it need apply to this organism.
Class: Metabolism > Energy metabolism

The biological process of the nitrogen cycle is a complex interplay among different microorganisms catalyzing different reactions, where nitrogen is found in various oxidation states ranging from +5 in nitrate to -3 in ammonia. The core nitrogen cycle involves four reduction pathways and two oxidation pathways. Nitrogen fixation is the process of reducing atmospheric molecular nitrogen to ammonia, a biologically useful reduced form incorporated into amino acids and other vital compounds. The ability of fixing atmospheric nitrogen by the nitrogenase enzyme complex is present in restricted prokaryotes (diazotrophs). The other reduction pathways are assimilatory nitrate reduction and dissimilatory nitrate reduction both for conversion to ammonia, and denitrification. Denitrification is a respiration in which nitrate or nitrite is reduced as a terminal electron acceptor under low oxygen or anoxic conditions, producing gaseous nitrogen compounds (N2, NO and N2O) to the atmosphere. The two oxidation pathways are nitrification and anaerobic ammonium oxidation (anammox). Nitrification is the oxidation of ammonia (NH3) with oxygen into nitrite followed by the oxidation of nitrite into nitrate. The first step is performed by ammonia-oxidizing microorganisms (e.g., Nitrosomonas and Nitrosococcus) and the second step by nitrite-oxidizing microorganisms (e.g., Nitrobacter). Anammox is a biochemical process of oxidizing ammonium (NH4+) into dinitrogen gas (N2) using nitrite as an electron acceptor. It occurs in the anammoxosome, a membrane bound compartment inside the cytoplasm, of anammox bacteria (e.g., Planctomycetes).

Dissimilatory nitrate reduction, nitrate => ammonia (module M00530, complete in this genome):
1. Nitrate => Nitrite. Nitrite + Acceptor + H2O <=> Nitrate + Reduced acceptor (R00798, EC 1.7.99.-). Catalysed by nitrate reductase / nitrite oxidoreductase, alpha subunit: KSS96_16750; nitrate reductase / nitrite oxidoreductase, beta subunit: narH (KSS96_16745); nitrate reductase gamma subunit: narI (KSS96_16735). Alternatively: Nitrate + Hydroquinone <=> Nitrite + Quinone + H2O (R09497, EC 1.7.5.1). Catalysed by nitrate reductase / nitrite oxidoreductase, alpha subunit: KSS96_16750; nitrate reductase / nitrite oxidoreductase, beta subunit: narH; nitrate reductase gamma subunit: narI.
2. Nitrite => Ammonia. Ammonia + 3 NAD+ + 2 H2O <=> Nitrite + 3 NADH + 3 H+ (R00787, EC 1.7.1.15). Catalysed by nitrite reductase (NADH) large subunit: nirB (KSS96_13845); nitrite reductase (NADH) small subunit: nirD (KSS96_13850).

Denitrification, nitrate => nitrogen (module M00529, partly present):
1. Nitrate <=> Nitrite. Reaction R00798 (KSS96_16750, narH, narI), as in step 1 of module M00530.
2. Nitrite => Nitric oxide. Nitric oxide + H2O + Ferricytochrome c <=> Nitrite + Ferrocytochrome c + H+ (R00783, EC 1.7.2.1). Catalysed by nitrite reductase (NO-forming) / hydroxylamine reductase: KSS96_17020. Alternatively: Nitric oxide + H2O + Oxidized azurin <=> Nitrite + Reduced azurin + H+ (R00785, EC 1.7.2.1). Catalysed by nitrite reductase (NO-forming) / hydroxylamine reductase: KSS96_17020.
3. Nitric oxide => Nitrous oxide. 2 Nitric oxide + 2 Ferrocytochrome c + 2 H+ <=> Nitrous oxide + 2 Ferricytochrome c + H2O (R00294, EC 1.7.2.5). Catalysed by nitric oxide reductase subunit C: KSS96_16575; nitric oxide reductase subunit B: KSS96_16570.
4. Nitrous oxide => Nitrogen. Reaction R02804. No gene is listed for this step.

Further reactions:
  Carbamoyl phosphate => Carbamate. ATP + Carbamate <=> ADP + Carbamoyl phosphate (R01395, EC 2.7.2.2). Catalysed by carbamate kinase: arcC (KSS96_22655).
  Ammonia => L-Glutamine. ATP + L-Glutamate + Ammonia <=> ADP + Orthophosphate + L-Glutamine (R00253, EC 6.3.1.2). Catalysed by glutamine synthetase: glnA (KSS96_02660), KSS96_08200, KSS96_10520, KSS96_27335, KSS96_27345.
  L-Glutamate <=> Ammonia. L-Glutamate + NAD+ + H2O <=> 2-Oxoglutarate + Ammonia + NADH + H+ (R00243, EC 1.4.1.2). Catalysed by glutamate dehydrogenase: KSS96_13600.
  L-Glutamate <=> Ammonia. L-Glutamate + NADP+ + H2O <=> 2-Oxoglutarate + Ammonia + NADPH + H+ (R00248, EC 1.4.1.13, 1.4.1.4). Catalysed by glutamate dehydrogenase (NADP+): gdhA (KSS96_24630); glutamate synthase (NADPH) large chain: gltB (KSS96_03025); glutamate synthase (NADPH) small chain: KSS96_03030.
  L-Glutamine => L-Glutamate. 2 L-Glutamate + NADP+ <=> L-Glutamine + 2-Oxoglutarate + NADPH + H+ (R00114, EC 1.4.1.13). Catalysed by glutamate synthase (NADPH) large chain: gltB; glutamate synthase (NADPH) small chain: KSS96_03030.
  CO2 => HCO3-. HCO3- + H+ <=> CO2 + H2O (R10092, EC 4.2.1.1). Catalysed by carbonic anhydrase: KSS96_01145, can (KSS96_04250).
  Hydroxylamine => Ammonia. Ammonia + NAD+ + H2O <=> Hydroxylamine + NADH + H+ (R00143, EC 1.7.99.1). Catalysed by nitrite reductase (NO-forming) / hydroxylamine reductase: KSS96_17020.
  2-Nitropropane => Nitrite. Ethylnitronate + Oxygen + Reduced FMN <=> Acetaldehyde + Nitrite + FMN + H2O (R00025, EC 1.13.12.16). Catalysed by nitronate monooxygenase: KSS96_15435, KSS96_25945.
  Nitrile => Ammonia. Nitrile + 2 H2O <=> Carboxylate + Ammonia (R00540, EC 3.5.5.1). Catalysed by nitrilase: KSS96_16140.

Other genes on the map:
  KSS96_16755: NarK family nitrate/nitrite MFS transporter [K02575]
  KSS96_16760: NarK/NasA family nitrate transporter [K02575]
  KSS96_21330: NarK/NasA family nitrate transporter [K02575]

Compounds on the reference map, across all species:
Oxygen; CO2; Ammonia; L-Glutamate; Formate; L-Glutamine; Nitrite; Carbamoyl phosphate; Hydroxylamine; Nitrate; HCO3-; Formamide; Nitric oxide; Nitrogen; Nitrile; Nitrous oxide; Cyanate; Carbamate; Hydrazine; Nitroalkane

Modules complete in this genome:
  Dissimilatory nitrate reduction, nitrate => ammonia (M00530)

Related pathways:
  Arginine biosynthesis; Alanine, aspartate and glutamate metabolism; Cyanoamino acid metabolism; Glyoxylate and dicarboxylate metabolism; Methane metabolism; Other carbon fixation pathways
